Pathway: Riboflavin metabolism - Sandaracinus amylolyticus
KEGG pathway samy00740
Organism: Sandaracinus amylolyticus (Prokaryotes > Bacteria > Myxococcota > Sandaracinus)
Derived from the reference map by orthology, which does not show that the pathway is active here.
Class: Metabolism > Metabolism of cofactors and vitamins

Riboflavin biosynthesis, plants and bacteria, GTP => riboflavin/FMN/FAD (module M00125, complete in this genome):
(1) GTP => 2,5-Diamino-6-(5-phospho-D-ribosylamino)pyrimidin-4(3H)-one. GTP + 4 H2O <=> Formate + 2,5-Diamino-6-(5-phospho-D-ribosylamino)pyrimidin-4(3H)-one + 2 Orthophosphate (R00425, EC 3.5.4.25). Catalysed by GTP cyclohydrolase II: DB32_007823; 3,4-dihydroxy 2-butanone 4-phosphate synthase / GTP cyclohydrolase II: DB32_004082.
(2) 2,5-Diamino-6-(5-phospho-D-ribosylamino)pyrimidin-4(3H)-one => 5-Amino-6-(5'-phosphoribosylamino)uracil. 2,5-Diamino-6-(5-phospho-D-ribosylamino)pyrimidin-4(3H)-one + H2O <=> 5-Amino-6-(5'-phosphoribosylamino)uracil + Ammonia (R03459, EC 3.5.4.26). Catalysed by diaminohydroxyphosphoribosylaminopyrimidine deaminase / 5-amino-6-(5-phosphoribosylamino)uracil reductase: DB32_004084, DB32_006263.
(3) 5-Amino-6-(5'-phosphoribosylamino)uracil => 5-Amino-6-(5'-phospho-D-ribitylamino)uracil. 5-Amino-6-(5'-phospho-D-ribitylamino)uracil + NADP+ <=> 5-Amino-6-(5'-phosphoribosylamino)uracil + NADPH + H+ (R03458, EC 1.1.1.193). Catalysed by diaminohydroxyphosphoribosylaminopyrimidine deaminase / 5-amino-6-(5-phosphoribosylamino)uracil reductase: DB32_004084, DB32_006263.
(4) 5-Amino-6-(5'-phospho-D-ribitylamino)uracil => 5-Amino-6-(1-D-ribitylamino)uracil. 5-Amino-6-(5'-phospho-D-ribitylamino)uracil + H2O <=> 5-Amino-6-(1-D-ribitylamino)uracil + Orthophosphate (R07280, EC 3.1.3.104). Catalysed by FMN hydrolase / 5-amino-6-(5-phospho-D-ribitylamino)uracil phosphatase: DB32_001856.
(5) New starting compound: D-Ribulose 5-phosphate => L-3,4-Dihydroxybutan-2-one 4-phosphate. D-Ribulose 5-phosphate <=> L-3,4-Dihydroxybutan-2-one 4-phosphate + Formate (R07281, EC 4.1.99.12). Catalysed by 3,4-dihydroxy 2-butanone 4-phosphate synthase / GTP cyclohydrolase II: DB32_004082.
(6) 5-Amino-6-(1-D-ribitylamino)uracil + L-3,4-Dihydroxybutan-2-one 4-phosphate => 6,7-Dimethyl-8-(D-ribityl)lumazine. 5-Amino-6-(1-D-ribitylamino)uracil + L-3,4-Dihydroxybutan-2-one 4-phosphate <=> 6,7-Dimethyl-8-(D-ribityl)lumazine + 2 H2O + Orthophosphate (R04457, EC 2.5.1.78). Catalysed by 6,7-dimethyl-8-ribityllumazine synthase: DB32_004081.
(7) 6,7-Dimethyl-8-(D-ribityl)lumazine => Riboflavin. 2 6,7-Dimethyl-8-(D-ribityl)lumazine <=> Riboflavin + 5-Amino-6-(1-D-ribitylamino)uracil (R00066, EC 2.5.1.9). Catalysed by riboflavin synthase: DB32_004083.
(8) Riboflavin => FMN. ATP + Riboflavin <=> ADP + FMN (R00549, EC 2.7.1.26). Catalysed by riboflavin kinase / FMN adenylyltransferase: DB32_000449.
(9) FMN => FAD. ATP + FMN <=> Diphosphate + FAD (R00161, EC 2.7.7.2). Catalysed by riboflavin kinase / FMN adenylyltransferase: DB32_000449.

Further reactions:
  FMN => Riboflavin. FMN + H2O <=> Riboflavin + Orthophosphate (R00548, EC 3.1.3.102). Catalysed by FMN hydrolase / 5-amino-6-(5-phospho-D-ribitylamino)uracil phosphatase: DB32_001856.
  Dimethylallyl diphosphate => Dimethylallyl phosphate. Dimethylallyl diphosphate + H2O <=> Dimethylallyl phosphate + Orthophosphate (R12896, EC 3.6.1.-). Catalysed by ADP-ribose diphosphatase: DB32_001085.

Modules complete in this genome:
  Riboflavin biosynthesis, plants and bacteria, GTP => riboflavin/FMN/FAD (M00125)
